A KEGG organism pathway
Organism: Anoxybacterium hadale (Prokaryotes > Bacteria > Clostridia > Anoxybacterium)
Genes are placed on KEGG's reference pathway by orthology. The organism may not use every step.
Only part of this genome's gene assignments is listed here.

Reaction sequence 1 (genes listed for only part of it):
(1) Pyruvate => (S)-2-Acetolactate. (S)-2-Acetolactate + CO2 <=> 2 Pyruvate (R00226, EC 2.2.1.6). Catalysed by acetolactate synthase I/III small subunit: ilvN (FRZ06_10705), ilvN (FRZ06_11075), ilvN (FRZ06_11080).
(2) (S)-2-Acetolactate <=> 3-Hydroxy-3-methyl-2-oxobutanoic acid (R05071, EC 1.1.1.86). Catalysed by ketol-acid reductoisomerase: ilvC (FRZ06_06990).
(3) 3-Hydroxy-3-methyl-2-oxobutanoic acid <=> (R)-2,3-Dihydroxy-3-methylbutanoate. (R)-2,3-Dihydroxy-3-methylbutanoate + NADP+ <=> 3-Hydroxy-3-methyl-2-oxobutanoic acid + NADPH + H+ (R04440, EC 1.1.1.86). Catalysed by ketol-acid reductoisomerase: ilvC.
* Alternative to steps 2-3: (S)-2-Acetolactate => (R)-2,3-Dihydroxy-3-methylbutanoate. (R)-2,3-Dihydroxy-3-methylbutanoate + NADP+ <=> (S)-2-Acetolactate + NADPH + H+ (R04439, EC 1.1.1.86). Catalysed by ketol-acid reductoisomerase: ilvC.
(4) (R)-2,3-Dihydroxy-3-methylbutanoate => 3-Methyl-2-oxobutanoic acid. (R)-2,3-Dihydroxy-3-methylbutanoate <=> 3-Methyl-2-oxobutanoic acid + H2O (R04441, EC 4.2.1.9). Catalysed by dihydroxy-acid dehydratase: ilvD (FRZ06_08095).
(5) 3-Methyl-2-oxobutanoic acid => L-Valine. Reaction R01214.
(6) New starting compound: 2-Oxobutanoate => (S)-2-Aceto-2-hydroxybutanoate. Pyruvate + 2-Oxobutanoate <=> (S)-2-Aceto-2-hydroxybutanoate + CO2 (R08648, EC 2.2.1.6). Catalysed by acetolactate synthase I/III small subunit: ilvN.
(7) (S)-2-Aceto-2-hydroxybutanoate <=> (R)-3-Hydroxy-3-methyl-2-oxopentanoate (R05069, EC 1.1.1.86). Catalysed by ketol-acid reductoisomerase: ilvC.
(8) (R)-3-Hydroxy-3-methyl-2-oxopentanoate <=> (R)-2,3-Dihydroxy-3-methylpentanoate. (R)-2,3-Dihydroxy-3-methylpentanoate + NADP+ <=> (R)-3-Hydroxy-3-methyl-2-oxopentanoate + NADPH + H+ (R05068, EC 1.1.1.86). Catalysed by ketol-acid reductoisomerase: ilvC.
(9) (R)-2,3-Dihydroxy-3-methylpentanoate => (S)-3-Methyl-2-oxopentanoic acid. (R)-2,3-Dihydroxy-3-methylpentanoate <=> (S)-3-Methyl-2-oxopentanoic acid + H2O (R05070, EC 4.2.1.9). Catalysed by dihydroxy-acid dehydratase: ilvD.
(10) (S)-3-Methyl-2-oxopentanoic acid => L-Isoleucine. Reaction R02199.

Reaction sequence 2 (genes listed for only part of it):
(1) 3-Methyl-2-oxobutanoic acid + Acetyl-CoA => alpha-Isopropylmalate. Reaction R01213.
(2) alpha-Isopropylmalate <=> (2R,3S)-3-Isopropylmalate. alpha-Isopropylmalate <=> 2-Isopropylmaleate + H2O (R03968, EC 4.2.1.33). Catalysed by 3-isopropylmalate/(R)-2-methylmalate dehydratase large subunit: leuC (FRZ06_15540); 3-isopropylmalate/(R)-2-methylmalate dehydratase small subunit: leuD (FRZ06_15535). Then: (2R,3S)-3-Isopropylmalate <=> 2-Isopropylmaleate + H2O (R04001, EC 4.2.1.33). Catalysed by 3-isopropylmalate/(R)-2-methylmalate dehydratase large subunit: leuC; 3-isopropylmalate/(R)-2-methylmalate dehydratase small subunit: leuD.
(3) (2R,3S)-3-Isopropylmalate => 4-Methyl-2-oxopentanoate. (2R,3S)-3-Isopropylmalate + NAD+ <=> (2S)-2-Isopropyl-3-oxosuccinate + NADH + H+ (R04426, EC 1.1.1.85). Catalysed by 3-isopropylmalate dehydrogenase: leuB (FRZ06_15530). Then: 4-Methyl-2-oxopentanoate + CO2 <=> (2S)-2-Isopropyl-3-oxosuccinate (R01652). Non-enzymatic.

Reaction sequence 3 (genes listed for only part of it):
(1) Pyruvate => (R)-2-Methylmalate. Reaction R07399.
(2) (R)-2-Methylmalate => 2-Methylmaleate. (R)-2-Methylmalate <=> 2-Methylmaleate + H2O (R03896, EC 4.2.1.35). Catalysed by 3-isopropylmalate/(R)-2-methylmalate dehydratase large subunit: leuC; 3-isopropylmalate/(R)-2-methylmalate dehydratase small subunit: leuD.
(3) 2-Methylmaleate => D-erythro-3-Methylmalate. 2-Methylmaleate + H2O <=> D-erythro-3-Methylmalate (R03898, EC 4.2.1.35). Catalysed by 3-isopropylmalate/(R)-2-methylmalate dehydratase large subunit: leuC; 3-isopropylmalate/(R)-2-methylmalate dehydratase small subunit: leuD.
(4) D-erythro-3-Methylmalate => 2-Oxobutanoate. 2-Oxobutanoate + CO2 + NADH + H+ <=> D-erythro-3-Methylmalate + NAD+ (R00994, EC 1.1.1.85). Catalysed by 3-isopropylmalate dehydrogenase: leuB.

The pathway described above: Valine, leucine and isoleucine biosynthesis - Anoxybacterium hadale
KEGG pathway ahad00290
Class: Metabolism > Amino acid metabolism

Modules complete in this genome:
* Valine/isoleucine biosynthesis, pyruvate => valine / 2-oxobutanoate => isoleucine (M00019)
* Isoleucine biosynthesis, threonine => 2-oxobutanoate => isoleucine (M00570)
* Leucine biosynthesis, 2-oxoisovalerate => 2-oxoisocaproate (M00432)
